Phospholipid metabolism in [Clostridium] saccharolyticum WM1

Class: Lipid metabolism. Proteins placed by automatic annotation (unreviewed entries).

Member: acyl phosphate:glycerol-3-phosphate acyltransferase (EC 2.3.1.275). Genes: plsY (Closa_2096, D9R225)
  an acyl phosphate + sn-glycerol 3-phosphate = a 1-acyl-sn-glycero-3-phosphate + phosphate [RHEA:34075]
Member: phosphate acyltransferase (EC 2.3.1.274). Genes: plsX (Closa_1917, D9R045)
  a fatty acyl-[ACP] + phosphate = an acyl phosphate + holo-[ACP] [RHEA:42292]
